A KEGG organism pathway
Organism: Hoyosella subflava (Prokaryotes > Bacteria > Actinomycetota > Hoyosella)
Genes are placed on KEGG's reference pathway by orthology. The organism may not use every step.

Genes:
AS9A_3157: Ribonuclease III [K03685; EC 3.1.26.3]
AS9A_1037: putative oligoribonuclease [K13288; EC 3.1.-.-]

Name of this pathway: Ribosome biogenesis in eukaryotes - Hoyosella subflava
KEGG pathway asd03008
Class: Genetic Information Processing > Translation

Ribosomes are the cellular factories responsible for making proteins. In eukaryotes, ribosome biogenesis involves the production and correct assembly of four rRNAs and about 80 ribosomal proteins. It requires hundreds of factors not present in the mature particle. In the absence of these proteins, ribosome biogenesis is stalled and cell growth is terminated even under optimal growth conditions. The primary pre-rRNA transcript is assembled into the 90S pre-ribosome, which contains both 40S and 60S assembly factors. Within this complex, the pre-rRNA is cleaved. pre-60S ribosomes are subjected to several sequential processing steps in the nucleoplasm involving numerous assembly intermediates before it is exported to the cytoplasm and matured into the 60S ribosomal subunit. The pre-40S ribosome is matured to the small ribosomal subunit in the cytoplasm by cleavage.
